Asparagine biosynthesis in Thermococcus kodakarensis KOD1

Genome GCF_000009965.1 (Euryarchaeota); 1 of 2 orthologous groups present.

- AsnB, Asparagine synthetase B (glutamine-hydrolyzing) (COG0367; EC 6.3.5.4): TK_RS04675 (WP_011249901.1, 483 aa)
Not found in this genome: AsnA (COG2502)
